MapMan bin: Carbohydrate metabolism > starch metabolism > degradation > maltose metabolism > cytosolic glucanotransferase (DPE2)
Species: Saccharum spontaneum
Database: MapMan bin assignment (PLAZA 5.0)
Identifier: 3.2.3.5.1
Parent bin: Carbohydrate metabolism > starch metabolism > degradation > maltose metabolism

Genes assigned to this bin (2):
- Sspon.02G0033640-2C
- Sspon.02G0033640-1B
